A KEGG organism pathway
Organism: Spiroplasma floricola (Prokaryotes > Bacteria > Mycoplasmatota > Spiroplasma)
Derived from the reference map by orthology, which does not show that the pathway is active here.

[Reaction sequence 1 (genes listed for only part of it)]
1) beta-D-Glucose 6-phosphate => D-Glucono-1,5-lactone 6-phosphate. Reaction R02736 or R10907. No gene is listed for this step.
2) D-Glucono-1,5-lactone 6-phosphate => 6-Phospho-D-gluconate. Reaction R02035. No gene is listed for this step.
3) 6-Phospho-D-gluconate => D-Ribulose 5-phosphate. Reaction R01528 or R10221. No gene is listed for this step.
4) D-Ribulose 5-phosphate <=> D-Xylulose 5-phosphate (R01529, EC 5.1.3.1). Catalysed by ribulose-phosphate 3-epimerase: rpe (SFLOR_v1c09000).
5) From the product of step 3: D-Ribulose 5-phosphate <=> D-Ribose 5-phosphate. D-Ribose 5-phosphate <=> D-Ribulose 5-phosphate (R01056, EC 5.3.1.6). Catalysed by ribose 5-phosphate isomerase B: rpiB (SFLOR_v1c00500).
6) D-Ribose 5-phosphate + D-Xylulose 5-phosphate <=> Sedoheptulose 7-phosphate + D-Glyceraldehyde 3-phosphate. Sedoheptulose 7-phosphate + D-Glyceraldehyde 3-phosphate <=> D-Ribose 5-phosphate + D-Xylulose 5-phosphate (R01641, EC 2.2.1.1). Catalysed by transketolase: tkt (SFLOR_v1c05700).
7) Sedoheptulose 7-phosphate + D-Glyceraldehyde 3-phosphate <=> D-Erythrose 4-phosphate + D-Fructose 6-phosphate. Reaction R08575. No gene is listed for this step.
8) D-Erythrose 4-phosphate + D-Xylulose 5-phosphate <=> D-Fructose 6-phosphate + D-Glyceraldehyde 3-phosphate. D-Fructose 6-phosphate + D-Glyceraldehyde 3-phosphate <=> D-Erythrose 4-phosphate + D-Xylulose 5-phosphate (R01067, EC 2.2.1.1). Catalysed by transketolase: tkt.
9) D-Fructose 6-phosphate <=> alpha-D-Glucose 6-phosphate. alpha-D-Glucose 6-phosphate <=> D-Fructose 6-phosphate (R13199, EC 5.3.1.9). Catalysed by glucose-6-phosphate isomerase: pgi (SFLOR_v1c08500).
10) alpha-D-Glucose 6-phosphate <=> beta-D-Glucose 6-phosphate (R02739, EC 5.3.1.9). Catalysed by glucose-6-phosphate isomerase: pgi.

[Reaction sequence 2 (genes listed for only part of it)]
1) D-Ribulose 5-phosphate + Formaldehyde <=> D-arabino-Hex-3-ulose 6-phosphate. Reaction R05338. No gene is listed for this step.
2) D-arabino-Hex-3-ulose 6-phosphate <=> D-Fructose 6-phosphate. Reaction R05339. No gene is listed for this step.
3) D-Fructose 6-phosphate => D-Fructose 1,6-bisphosphate. ATP + D-Fructose 6-phosphate <=> ADP + D-Fructose 1,6-bisphosphate (R00756, EC 2.7.1.11). Catalysed by 6-phosphofructokinase 1: pfkA (SFLOR_v1c02370).
4) D-Fructose 1,6-bisphosphate <=> D-Glyceraldehyde 3-phosphate. D-Fructose 1,6-bisphosphate <=> Glycerone phosphate + D-Glyceraldehyde 3-phosphate (R01068, EC 4.1.2.13). Catalysed by fructose-bisphosphate aldolase, class II: fbaA (SFLOR_v1c11020).

[Further reactions]
D-Ribose 5-phosphate <=> 5-Phospho-alpha-D-ribose 1-diphosphate. ATP + D-Ribose 5-phosphate <=> AMP + 5-Phospho-alpha-D-ribose 1-diphosphate (R01049, EC 2.7.6.1). Catalysed by ribose-phosphate pyrophosphokinase: prs (SFLOR_v1c11220).
D-Glyceraldehyde 3-phosphate => 3-Phospho-D-glycerate. D-Glyceraldehyde 3-phosphate + NADP+ + H2O <=> 3-Phospho-D-glycerate + NADPH + H+ (R01058, EC 1.2.1.9). Catalysed by glyceraldehyde-3-phosphate dehydrogenase (NADP+): gapN (SFLOR_v1c08460).
D-Fructose 1,6-bisphosphate => D-Fructose 6-phosphate. D-Fructose 1,6-bisphosphate + H2O <=> D-Fructose 6-phosphate + Orthophosphate (R00762, EC 3.1.3.11). Catalysed by fructose-1,6-bisphosphatase II: glpX (SFLOR_v1c03120).
alpha-D-Glucose 6-phosphate <=> beta-D-Fructose 6-phosphate (R02740, EC 5.3.1.9). Catalysed by glucose-6-phosphate isomerase: pgi.
alpha-D-Ribose 1-phosphate <=> D-Ribose 5-phosphate (R01057, EC 5.4.2.2). Catalysed by phosphoglucomutase: manB (SFLOR_v1c03370).
2-Deoxy-D-ribose 5-phosphate <=> D-Glyceraldehyde 3-phosphate. 2-Deoxy-D-ribose 5-phosphate <=> D-Glyceraldehyde 3-phosphate + Acetaldehyde (R01066, EC 4.1.2.4). Catalysed by deoxyribose-phosphate aldolase: deoC (SFLOR_v1c04730).

The pathway described above: Pentose phosphate pathway - Spiroplasma floricola
KEGG pathway sfz00030
Class: Metabolism > Carbohydrate metabolism

[Modules complete in this genome]
PRPP biosynthesis, ribose-5P => PRPP (M00005)
